Homologous recombination - Blastochloris viridis
KEGG pathway bvr03440
Organism: Blastochloris viridis (Prokaryotes > Bacteria > Alphaproteobacteria > Blastochloris)
Genes are placed on KEGG's reference pathway by orthology. The organism may not use every step.
Class: Genetic Information Processing > Replication and repair

[Genes]
BVIR_1756: Single-stranded-DNA-specific exonuclease RecJ [K07462; EC 3.1.-.-]
BVIR_1697: Single-stranded DNA-binding protein [K03111]
BVIR_559: DNA replication and repair protein RecF [K03629]
BVIR_815: DNA repair protein RecO [K03584]
BVIR_2973: Recombination protein RecR [K06187]
BVIR_1014: Protein RecA [K03553]
BVIR_2749: DNA polymerase I [K02335; EC 2.7.7.7]
BVIR_217: Holliday junction ATP-dependent DNA helicase RuvA [K03550]
BVIR_3247: Holliday junction ATP-dependent DNA helicase RuvB [K03551; EC 5.6.2.4]
BVIR_216: Crossover junction endodeoxyribonuclease RuvC [K01159; EC 3.1.21.10]
BVIR_1194: Divergent AAA domain protein [K03655; EC 5.6.2.4]
BVIR_1508: ATP-dependent DNA helicase RecG [K03655; EC 5.6.2.4]
BVIR_2439: DNA polymerase III subunit alpha [K02337; EC 2.7.7.7]
BVIR_558: DNA polymerase III subunit beta [K02338; EC 2.7.7.7]
BVIR_2971: DNA polymerase III subunit tau [K02343; EC 2.7.7.7]
BVIR_3220: DNA polymerase III subunit delta [K02340; EC 2.7.7.7]
BVIR_1632: DNA polymerase III subunit tau [K02341; EC 2.7.7.7]
BVIR_1749: DNA polymerase III PolC-type [K02342; EC 2.7.7.7]
BVIR_3283: DNA polymerase III subunit epsilon [K02342; EC 2.7.7.7]
BVIR_629: DNA polymerase III PolC-type [K02342; EC 2.7.7.7]
BVIR_686: DNA polymerase III subunit chi [K02339; EC 2.7.7.7]
BVIR_47: Primosomal protein N' [K04066; EC 5.6.2.4]
